# Streptomycin biosynthesis - Geitlerinema sp. PCC 7407
KEGG pathway gei00521
Organism: Geitlerinema sp. PCC 7407 (Prokaryotes > Bacteria > Cyanobacteriota > Geitlerinema)
The steps and any description are KEGG's general ones. This genome's genes are matched to them by orthology.
Only part of this genome's gene assignments is listed here.
Class: Metabolism > Biosynthesis of other secondary metabolites

[dTDP-L-Rha biosynthesis, Glc-1P => dTDP-L-Rha (module M00793, complete in this genome)]
1) D-Glucose 1-phosphate => dTDP-glucose. dTTP + D-Glucose 1-phosphate <=> Diphosphate + dTDP-glucose (R02328, EC 2.7.7.24). Catalysed by glucose-1-phosphate thymidylyltransferase: GEI7407_0311.
2) dTDP-glucose => dTDP-4-oxo-6-deoxy-D-glucose. dTDP-glucose <=> dTDP-4-oxo-6-deoxy-D-glucose + H2O (R06513, EC 4.2.1.46). Catalysed by dTDP-glucose 4,6-dehydratase: GEI7407_3039.
3) dTDP-4-oxo-6-deoxy-D-glucose <=> dTDP-4-dehydro-beta-L-rhamnose (R06514, EC 5.1.3.13). Catalysed by dTDP-4-dehydrorhamnose 3,5-epimerase: GEI7407_0313.
4) dTDP-4-dehydro-beta-L-rhamnose => dTDP-L-rhamnose. dTDP-L-rhamnose + NADP+ <=> dTDP-4-dehydro-beta-L-rhamnose + NADPH + H+ (R02777, EC 1.1.1.133). Catalysed by dTDP-4-dehydrorhamnose reductase: GEI7407_0312, GEI7407_1578.

[Further reactions]
D-Glucose => D-Glucose 6-phosphate. ATP + D-Glucose <=> ADP + D-Glucose 6-phosphate (R00299, EC 2.7.1.2). Catalysed by glucokinase: GEI7407_0906.

[Modules complete in this genome]
dTDP-L-Rha biosynthesis, Glc-1P => dTDP-L-Rha (M00793)
